Glutamicibacter_sp__S15_bc15__testmultiplegenomes_RAST_fbamodel_SEED_model (TheMEMOLab/SalmonMicrobialGenomeAtlas_SMGA): genome-scale metabolic model of Glutamicibacter sp.
File Glutamicibacter_sp._S15_bc15__testmultiplegenomes.RAST.fbamodel.sbml in the GitHub repository TheMEMOLab/SalmonMicrobialGenomeAtlas_SMGA.

The model has 1292 reactions, 1293 metabolites and 1076 genes. Metabolites by compartment: cytosol_0 1013, extracellular_0 280.
The model file names no subsystems; reactions are grouped by the subsystem or pathway that their identifiers have in BiGG, VMH, KEGG or MetaCyc, so a group may be only a fragment of its pathway.

Subsystems (reactions, genes):
- Reactions with no subsystem: 215, 260
- Transport: 158, 174
- Exchange and demand reactions: 142, 0
- Purine metabolism: 76, 70
- Pyrimidine metabolism: 43, 37
- Glycine, serine and threonine metabolism: 29, 48
- Arginine and proline metabolism: 26, 46
- Phenylalanine, tyrosine and tryptophan biosynthesis: 20, 22
- Fatty acid biosynthesis: 20, 18
- Cysteine and methionine metabolism: 19, 22
- Lipopolysaccharide biosynthesis: 18, 3
- Glycolysis / Gluconeogenesis: 17, 39
- Valine, leucine and isoleucine degradation: 17, 29
- Pentose and glucuronate interconversions: 17, 19
- Porphyrin and chlorophyll metabolism: 17, 11
- Alanine, aspartate and glutamate metabolism: 17, 36
- Nicotinate and nicotinamide metabolism: 16, 16
- Histidine metabolism: 15, 23
- Ubiquinone and other terpenoid-quinone biosynthesis: 15, 11
- Fatty acid elongation: 14, 14
- Terpenoid backbone biosynthesis: 14, 10
- Pentose phosphate pathway: 13, 15
- Lysine biosynthesis: 13, 13
- Benzoate degradation: 12, 20
- Glyoxylate and dicarboxylate metabolism: 12, 20
- Fatty Acid Degradation: 12, 27
- Pantothenate and CoA biosynthesis: 12, 9
- Amino sugar and nucleotide sugar metabolism: 12, 10
- Citrate cycle (TCA cycle): 11, 15
- Phenylalanine metabolism: 11, 27
- Folate biosynthesis: 11, 11
- Valine, leucine and isoleucine biosynthesis: 11, 12
- Riboflavin metabolism: 10, 8
- Fructose and mannose metabolism: 10, 10
- Thiamine metabolism: 10, 9
- One carbon pool by folate: 9, 13
- Galactose metabolism: 9, 10
- Streptomycin biosynthesis: 8, 16
- Peptidoglycan biosynthesis: 8, 9
- Pyruvate metabolism: 6, 7
- Methane metabolism: 6, 4
- Tyrosine metabolism: 6, 11
- Inositol phosphate metabolism: 6, 7
- Propanoate metabolism: 6, 17
- molybdenum cofactor biosynthesis: 6, 8
- Glycerophospholipid metabolism: 5, 8
- Starch and sucrose metabolism: 5, 9
- beta-Alanine metabolism: 5, 12
- Tryptophan metabolism: 5, 3
- Ascorbate and aldarate metabolism: 5, 4
- Nitrogen metabolism: 4, 6
- Glycerolipid metabolism: 4, 15
- Lysine degradation: 4, 3
- biotin biosynthesis I: 4, 5
- superpathway of chorismate metabolism: 3, 3
- Carotenoid biosynthesis: 3, 1
- Aminobenzoate degradation: 3, 5
- L-idonate degradation: 3, 2
- D-Glutamine and D-glutamate metabolism: 3, 3
- Vitamin B6 metabolism: 3, 4
- Synthesis and degradation of ketone bodies: 3, 5
- Carbon fixation in photosynthetic organisms: 2, 2
- aerobic respiration I (cytochrome c): 2, 12
- Butanoate metabolism: 2, 10
- catechol degradation to beta-ketoadipate: 2, 2
- Lipoic acid metabolism: 2, 2
- Sulfur metabolism: 2, 4
- Biotin metabolism: 2, 1
- Glutathione metabolism: 2, 10
- adenosylcobalamin biosynthesis II (aerobic): 2, 2
- D-Alanine metabolism: 2, 2
- long-chain fatty acid activation: 2, 8
- thiazole biosynthesis II (aerobic bacteria): 2, 3
- bis(guanylyl molybdenum cofactor) biosynthesis: 2, 1
- Lipid A-core biosynthesis (E. coli K-12): 2, 0
- glycine betaine biosynthesis IV (from glycine): 2, 0
- (aminomethyl)phosphonate degradation: 1, 1
- glycerol degradation I: 1, 1
- 1,3-propanediol biosynthesis (engineered): 1, 1
- superoxide radicals degradation: 1, 1
- TCA cycle VII (acetate-producers): 1, 1
- ATP biosynthesis: 1, 10
- pyruvate to cytochrome bo oxidase electron transfer: 1, 1
- Carbon fixation pathways in prokaryotes: 1, 2
- pentose phosphate pathway (oxidative branch) I: 1, 1
- methanogenesis from H2 and CO2: 1, 2
- Biosynthesis of siderophore group nonribosomal peptides: 1, 1
- S-adenosyl-L-methionine cycle I: 1, 1
- Caprolactam degradation: 1, 1
- sporopollenin precursors biosynthesis: 1, 2
- Cyanoamino acid metabolism: 1, 2
- L-lysine biosynthesis I: 1, 3
- Chloroalkane and chloroalkene degradation: 1, 1
- glycerol degradation V: 1, 1
- formaldehyde oxidation II (glutathione-dependent): 1, 1
- heterolactic fermentation: 1, 1
- Geraniol degradation: 1, 1
- Biosynthesis of unsaturated fatty acids: 1, 2
- ophiobolin F biosynthesis: 1, 1
- enterobacterial common antigen biosynthesis: 1, 1
- phenylmercury acetate degradation: 1, 2
- L-methionine salvage from L-homocysteine: 1, 1
- L-valine degradation I: 1, 1
- Styrene degradation: 1, 1
- trehalose biosynthesis I: 1, 1
- Flavonoid biosynthesis: 1, 1
- superpathway of histidine, purine, and pyrimidine biosynthesis: 1, 1
- 9-decynoate biosynthesis: 1, 2
- superpathway of fucose and rhamnose degradation: 1, 1
- thiamine diphosphate biosynthesis I (E. coli): 1, 1
- base-degraded thiamine salvage: 1, 1
- L-lysine degradation VII: 1, 0
- guanylyl molybdenum cofactor biosynthesis: 1, 1
- L-lysine degradation V: 1, 2
- pyruvate fermentation to acetate and lactate I: 1, 6
- methylerythritol phosphate pathway I: 1, 1
- 4-hydroxyphenylacetate degradation: 1, 1
- lipoate biosynthesis and incorporation III (Bacillus): 1, 1
- pyoverdine I biosynthesis: 1, 1
- iron reduction and absorption: 1, 0
- superpathway of (Kdo)2-lipid A biosynthesis: 1, 0

Biomass reaction GramNegativeBiomass auto biomass: 0.00280616 Spermidine + 0.200831 L-Aspartate + 0.0761465 L-Cysteine + 0.00280616 Heme + 0.00280616 S-Adenosyl-L-methionine + 0.0250106 Bactoprenyl diphosphate + 0.00280616 K+ + 0.211073 L-Threonine + 0.0841036 CTP + 0.0125268 dATP + 0.00280616 Cl- + 0.0908319 UTP + 0.00280616 Pyridoxal phosphate + 0.0311453 phosphatidylethanolamine dioctadecanoyl + 0.246697 L-Arginine + 0.00280616 2-Demethylmenaquinone 8 + 0.00280616 Zn2+ + 0.0250106 Peptidoglycan polymer (n subunits) + 40.1102 ATP + 0.00280616 Mn2+ + 0.200831 L-Asparagine + 0.219088 L-Glutamine + 0.0311453 Stearoylcardiolipin (B. subtilis) + 0.127801 L-Methionine + 0.0792636 L-Histidine + 0.154519 L-Phenylalanine + 0.00280616 Menaquinone 8 + 0.00280616 fe3 + 0.00280616 NADP + 0.0472019 L-Tryptophan + 0.00280616 TPP + 0.179456 L-Serine + 0.352233 L-Valine + 0.00280616 Ca2+ + 0.00280616 CoA + 0.0250106 core oligosaccharide lipid A + 0.135407 GTP + 0.184355 L-Proline + 0.00280616 FMN + 0.427934 L-Alanine + 0.00280616 Co2+ + 0.0311453 Phosphatidylglycerol dioctadecanoyl + 0.00280616 10-Formyltetrahydrofolate + 0.00280616 UDP-N-acetylglucosamine + 0.00280616 GSH + 0.00280616 FAD + 0.00280616 Cu2+ + 0.00280616 5-Methyltetrahydrofolate + RNA transcription + 0.00280616 BIOT + 0.00280616 Fe2+ + 0.00280616 Siroheme + 0.375389 L-Leucine + 0.241799 L-Isoleucine + 0.50987 Glycine + 0.00280616 NAD + 0.00280616 Riboflavin + 0.219088 L-Glutamate + DNA replication + 0.120677 L-Tyrosine + 0.00280616 Sulfate + 0.00280616 Mg + 0.00280616 Calomide + 0.00280616 Putrescine + 0.0125268 TTP + 0.019511 dGTP + 0.019511 dCTP + 0.00280616 Ubiquinone-8 + 0.285438 L-Lysine + 0.00280616 Tetrahydrofolate + 35.5403 H2O + 0.00280616 ACP + Protein biosynthesis => 0.00280616 Dimethylbenzimidazole + 40 H+ + 0.484594 PPi + 0.00280616 Cobinamide + 0.00280616 apo-ACP + 0.0250106 Peptidoglycan polymer (n-1 subunits) + 39.9972 Phosphate + 40 ADP + Biomass